Organism: Miscanthus sinensis
Source: MapMan bin assignment (PLAZA 5.0)

Component ORC1 (2):
Misin18G069500, Misin19G066100

Component ORC2 (2):
Misin01G457600, Misin02G454000

Component ORC3 (3):
Misin02G222600, Misin15G187700, Misin15G188900

Component ORC4 (3):
Misin05G141400, Misin06G123400, Misin06G225600

Component ORC5 (2):
Misin02G061400, Misin01G064500

Component ORC6 (3):
Misin06G113200, Misin03G345200, Misin04G366800

MapMan bin: Cell cycle organisation > DNA replication > preinitiation > origin recognition complex
Identifier: 13.2.1.1
Parent bin: Cell cycle organisation > DNA replication > preinitiation
Child terms with annotated genes: Cell cycle organisation > DNA replication > preinitiation > origin recognition complex > component ORC1 (2); Cell cycle organisation > DNA replication > preinitiation > origin recognition complex > component ORC2 (2); Cell cycle organisation > DNA replication > preinitiation > origin recognition complex > component ORC3 (3); Cell cycle organisation > DNA replication > preinitiation > origin recognition complex > component ORC4 (3); Cell cycle organisation > DNA replication > preinitiation > origin recognition complex > component ORC5 (2); Cell cycle organisation > DNA replication > preinitiation > origin recognition complex > component ORC6 (3)
